Glycine, serine, alanine, and threonine metabolism in Luteibacter yeojuensis SU11
Subsystem of EMBL GEMs Luteibacter yeojuensis SU11, a genome-scale metabolic model of Luteibacter yeojuensis SU11. It holds 3 reactions and 4 genes.
The model file names no subsystems; reactions are grouped by the subsystem or pathway that their identifiers have in BiGG, VMH, KEGG or MetaCyc, so a group may be only a fragment of its pathway.

reaction | equation | compartment | EC | gene rule | PMID
GLYATi: Glycine C acetyltransferase  irreversible | L-2-Amino-3-oxobutanoate + CoA -> Acetyl-CoA + Glycine | cytosol | 2.3.1.37 | WP_045827924.1 | -
THRA2i: L-allo-Threonine Aldolase | L-Allo-threonine -> Acetaldehyde + Glycine | cytosol | 4.1.2.5 | WP_045828615.1 or WP_045829683.1 or WP_045830597.1 | -
THRAi: Threonine aldolase | L-Threonine -> Acetaldehyde + Glycine | cytosol | 4.1.2.5 | WP_045828615.1 or WP_045829683.1 or WP_045830597.1 | -